Type IX secretion/gliding motility system in Marixanthomonas SCSIO 43207

Genome GCF_019904255.1 (Bacteroidota); 17 of 17 orthologous groups present.

- PorK, Type IX secretion system/gliding motility periplasmic component PorK/GldK, forms PorK-PorN ring (COG6063): INR76_RS02190 (WP_223109036.1, 457 aa)
- PorL, Type IX secretion system/gliding motility motor stator component PorL/GldL (COG6064): INR76_RS02185 (WP_223109035.1, 215 aa)
- PorM, Type IX secretion system/gliding motility motor rotor component PorM/GldM (COG6065): INR76_RS02180 (WP_223109034.1, 518 aa)
- PorN, Type IX secretion system/gliding motility periplasmic component PorN/GldN, forms PorK-PorN ring (COG6066): INR76_RS02175 (WP_223109033.1, 299 aa)
- PorP, Outer membrane porin, includes type IX secretion system component PorP/SprF (COG6067): INR76_RS08450 (WP_223107469.1, 314 aa), INR76_RS12690 (WP_223108324.1, 318 aa)
- PorQ, Type IX secretion system outer membrane component PorQ (COG6068): INR76_RS10400 (WP_223107891.1, 340 aa)
- PorT, Type IX secretion system outer membrane porin PorT/SprT, contains beta-barrel domain (COG6069): INR76_RS01445 (WP_223108884.1, 235 aa), INR76_RS02880 (WP_223109159.1, 235 aa), INR76_RS03700 (WP_223109315.1, 499 aa), INR76_RS10320 (WP_223107870.1, 184 aa), INR76_RS10325 (WP_223107872.1, 204 aa)
- PorU, Type IX secretion system sortase component PorU (COG6070): INR76_RS06930 (WP_223109982.1, 1290 aa)
- PorV, Type IX secretion system outer membrane component PorV/LptO (COG6071): INR76_RS06935 (WP_223107186.1, 384 aa)
- PorW, Type IX secretion system component PorW/SprE, contains TPR repeats (COG6072): INR76_RS03845 (WP_223109342.1, 851 aa)
- Plug, Type IX secretion system periplasmic plug component (COG6074): INR76_RS01370 (WP_223108864.1, 417 aa)
- PorX, Response regulator PorX of type IX secretion system, combines REC and PglZ domains (COG6076): INR76_RS11440 (WP_223108097.1, 516 aa)
- SprA, Type IX secretion system outer membrane translocon component Sov/SprA (COG6073): INR76_RS02595 (WP_223109949.1, 2394 aa)
- SprB, Cell surface protein, contains SprB repeat of type IX secretion system (COG6075): INR76_RS08045 (WP_223107396.1, 697 aa), INR76_RS08445 (WP_223107468.1, 3530 aa), INR76_RS10800 (WP_223107981.1, 1359 aa)
- CTD-A, Type IX system secreted protein, contains C-terminal sorting domain type A (COG6083): INR76_RS00015 (WP_223108556.1, 461 aa), INR76_RS00620 (WP_223108679.1, 311 aa), INR76_RS00775 (WP_223108709.1, 774 aa), INR76_RS00900 (WP_223108740.1, 308 aa), INR76_RS01015 (WP_223108771.1, 1171 aa), INR76_RS01030 (WP_223108775.1, 583 aa), INR76_RS01190 (WP_223108816.1, 719 aa), INR76_RS01335 (WP_223108855.1, 1381 aa), INR76_RS01400 (WP_223108872.1, 114 aa), INR76_RS01675 (WP_223108938.1, 281 aa), INR76_RS01685 (WP_223108940.1, 551 aa), INR76_RS01800 (WP_223108962.1, 514 aa), INR76_RS03155 (WP_223109210.1, 976 aa), INR76_RS03250 (WP_223109229.1, 470 aa), INR76_RS03750 (WP_223109325.1, 1124 aa), INR76_RS04380 (WP_223109442.1, 339 aa), INR76_RS05105 (WP_223109579.1, 579 aa), INR76_RS05210 (WP_223109600.1, 312 aa), INR76_RS05460 (WP_223109648.1, 236 aa), INR76_RS05465 (WP_223109649.1, 244 aa), INR76_RS05470 (WP_223109650.1, 241 aa), INR76_RS05475 (WP_223109651.1, 230 aa), INR76_RS06260 (WP_223109802.1, 492 aa), INR76_RS06425 (WP_223109831.1, 196 aa), INR76_RS06440 (WP_223109834.1, 688 aa), INR76_RS06730 (WP_223109887.1, 358 aa), INR76_RS06765 (WP_223109894.1, 1041 aa), INR76_RS06835 (WP_223109907.1, 750 aa), INR76_RS06975 (WP_223107194.1, 538 aa), INR76_RS07030 (WP_223107204.1, 482 aa), INR76_RS07795 (WP_223107349.1, 495 aa), INR76_RS07800 (WP_223107350.1, 954 aa), INR76_RS08535 (WP_223107486.1, 1227 aa), INR76_RS08580 (WP_223107495.1, 829 aa), INR76_RS08850 (WP_223107541.1, 1115 aa), INR76_RS08930 (WP_223107555.1, 823 aa), INR76_RS08935 (WP_223107556.1, 538 aa), INR76_RS09270 (WP_223107624.1, 797 aa), INR76_RS09280 (WP_223107626.1, 653 aa), INR76_RS09285 (WP_223107627.1, 973 aa), INR76_RS09290 (WP_223107628.1, 345 aa), INR76_RS09610 (WP_223107695.1, 333 aa), INR76_RS09695 (WP_223107714.1, 711 aa), INR76_RS09725 (WP_223107720.1, 390 aa), INR76_RS10800 (WP_223107981.1, 1359 aa), INR76_RS12330 (WP_223108264.1, 2512 aa), INR76_RS12660 (WP_223108318.1, 411 aa), INR76_RS13245 (WP_223108430.1, 1145 aa), INR76_RS13510 (WP_223108478.1, 540 aa), INR76_RS13820 (WP_223108538.1, 1100 aa)
- CTD-B, Type IX system secreted protein, contains C-terminal sorting domain type B (COG6085): INR76_RS08445 (WP_223107468.1, 3530 aa), INR76_RS12685 (WP_223108323.1, 649 aa)
- CTD-C, Type IX system secreted protein, contains C-terminal sorting domain type C (COG6086): INR76_RS10260 (WP_223107858.1, 640 aa)
